# Phytohormone action > jasmonic acid > biosynthesis > OPC-8:CoA synthetase (ACS)

Organism: Brassica rapa
Source: MapMan bin assignment (PLAZA 5.0)

Genes assigned to this bin (8):
BraA07t29302Z, BraA07t29301Z, BraA06t24759Z, BraA06t24758Z, BraA08t34873Z, BraA08t34872Z, BraA08t34874Z, BraA08t34870Z

Identifier: 11.7.1.7
Parent bin: Phytohormone action > jasmonic acid > biosynthesis
